Protein biosynthesis > ribosome biogenesis > large ribosomal subunit (LSU) > LSU proteome > component RPL32
Cucumis sativus L., MapMan bin assignment (PLAZA 5.0)

Identifier: 17.1.2.1.33
Parent bin: Protein biosynthesis > ribosome biogenesis > large ribosomal subunit (LSU) > LSU proteome

Genes assigned to this bin (2):
- CsaV3_1G032790
- CsaV3_6G051400
